Pathway: D-Amino acid metabolism - Fusobacterium pseudoperiodonticum
KEGG pathway fpd00470
Organism: Fusobacterium pseudoperiodonticum (Prokaryotes > Bacteria > Fusobacteriota > Fusobacterium)
Derived from the reference map by orthology, which does not show that the pathway is active here.
Class: Metabolism > Metabolism of other amino acids

## Reactions
- L-Histidine <=> D-Histidine (R12313, EC 5.1.1.24). Catalysed by histidine racemase: CTM68_03690.
- D-Ornithine <=> (2R,4S)-2,4-Diaminopentanoate (R02461, EC 5.4.3.5). Catalysed by D-ornithine 4,5-aminomutase subunit beta: CTM68_09140; D-ornithine 4,5-aminomutase subunit alpha: CTM68_09145.
- (2R,4S)-2,4-Diaminopentanoate <=> 2-Amino-4-oxopentanoic acid. (2R,4S)-2,4-Diaminopentanoate + H2O + NAD+ <=> 2-Amino-4-oxopentanoic acid + Ammonia + NADH + H+ (R04200, EC 1.4.1.12, 1.4.1.26). Catalysed by 2,4-diaminopentanoate dehydrogenase: CTM68_09160.
- (2R,4S)-2,4-Diaminopentanoate <=> 2-Amino-4-oxopentanoic acid. (2R,4S)-2,4-Diaminopentanoate + NADP+ + H2O <=> 2-Amino-4-oxopentanoic acid + NADPH + Ammonia + H+ (R04201, EC 1.4.1.12). Catalysed by 2,4-diaminopentanoate dehydrogenase: CTM68_09160.
- L-Alanine <=> D-Alanine (R00401, EC 5.1.1.1). Catalysed by alanine racemase: CTM68_08570, alr (CTM68_09080).
- D-Alanine => D-Alanyl-D-alanine. ATP + 2 D-Alanine <=> ADP + Orthophosphate + D-Alanyl-D-alanine (R01150, EC 6.3.2.4). Catalysed by D-alanine-D-alanine ligase: CTM68_06240.
- D-Glutamine => D-Glutamate. D-Glutamine + H2O <=> D-Glutamate + Ammonia (R01579, EC 3.5.1.2). Catalysed by glutaminase: glsA (CTM68_02675).
- D-Glutamate => UDP-N-acetylmuramoyl-L-alanyl-D-glutamate. ATP + UDP-N-acetylmuramoyl-L-alanine + D-Glutamate <=> ADP + Orthophosphate + UDP-N-acetylmuramoyl-L-alanyl-D-glutamate (R02783, EC 6.3.2.9). Catalysed by UDP-N-acetylmuramoylalanine--D-glutamate ligase: murD (CTM68_06220).
- N-Acetyl-D-glutamate <=> N-Acetyl-L-glutamate (R13097, EC 5.1.1.25). Catalysed by L-Ala-D/L-Glu epimerase / N-acetyl-D-glutamate racemase: CTM68_05710.
- L-Glutamate <=> D-Glutamate (R00260, EC 5.1.1.3). Catalysed by glutamate racemase: murI (CTM68_01595), CTM68_09175.
- L-Ornithine <=> D-Ornithine (R00672, EC 5.1.1.12). Catalysed by ornithine racemase: CTM68_09120.
- D-Proline => 5-Aminopentanoate. 5-Aminopentanoate <=> D-Proline (R02825, EC 1.4.1.12). Catalysed by 2,4-diaminopentanoate dehydrogenase: CTM68_09160.
- D-Lysine <=> (2R,5S)-2,5-Diaminohexanoate (R02852, EC 5.4.3.3). Catalysed by beta-lysine 5,6-aminomutase alpha subunit: CTM68_06750; beta-lysine 5,6-aminomutase beta subunit: CTM68_06755.
- (2R,5S)-2,5-Diaminohexanoate => 2-Amino-5-oxohexanoate. (2R,5S)-2,5-Diaminohexanoate + H2O + NAD+ <=> 2-Amino-5-oxohexanoate + Ammonia + NADH + H+ (R04687, EC 1.4.1.12). Catalysed by 2,4-diaminopentanoate dehydrogenase: CTM68_09160.
- (2R,5S)-2,5-Diaminohexanoate => 2-Amino-5-oxohexanoate. (2R,5S)-2,5-Diaminohexanoate + H2O + NADP+ <=> 2-Amino-5-oxohexanoate + Ammonia + NADPH + H+ (R04688, EC 1.4.1.12). Catalysed by 2,4-diaminopentanoate dehydrogenase: CTM68_09160.

## Compounds on the reference map, across all species
Pyruvate; L-Glutamate; 2-Oxoglutarate; Oxaloacetate; Glycine; L-Alanine; L-Lysine; L-Aspartate; L-Arginine; L-Glutamine; L-Serine; L-Methionine; L-Ornithine; L-Phenylalanine; Acetaldehyde; L-Cysteine; D-Alanine; Putrescine; L-Histidine; L-Proline; Phenylpyruvate; L-Threonine; D-Glutamate; D-Aspartate; 5-Aminopentanoate; 2,5-Dioxopentanoate; D-Ornithine; N-Acetyl-L-glutamate; LL-2,6-Diaminoheptanedioate; meso-2,6-Diaminoheptanedioate; UDP-N-acetylmuramoyl-L-alanyl-D-glutamate; D-Lysine; D-Serine; D-Proline; D-Arginine; D-Cysteine; D-Glutamine; D-Threonine; D-Methionine; D-Alanyl-D-alanine; 5-Amino-2-oxopentanoic acid; Hydroxyproline; 4-Methylthio-2-oxobutanoic acid; Bacitracin; Cadaverine; D-Lombricine; 5-Oxo-D-proline; D-Phenylalanine; N-Phospho-D-lombricine; 6-Amino-2-oxohexanoate; 2-Amino-4-oxopentanoic acid; cis-4-Hydroxy-D-proline; 1-Pyrroline-2-carboxylate; 5-Guanidino-2-oxopentanoate; 5-D-Glutamyl-D-glutamyl-peptide; (2R,4S)-2,4-Diaminopentanoate; O-D-Alanyl-poly(ribitol phosphate); 1-Pyrroline-4-hydroxy-2-carboxylate; D-Alanyl-alanyl-poly(glycerolphosphate); (2R,5S)-2,5-Diaminohexanoate; N-Acetyl-D-phenylalanine; 2-Amino-5-oxohexanoate; Linatine; 2-Oxo-4-hydroxy-5-aminovalerate; Pyrrole-2-carboxylate; D-Histidine; Staphylopine; (2S)-2-Amino-4-{[(1R)-1-carboxy-2-(1H-imidazol-4-yl)ethyl]amino}butanoate; N-Acetyl-D-glutamate

## Related pathways
- Glycolysis / Gluconeogenesis; Citrate cycle (TCA cycle); Alanine, aspartate and glutamate metabolism; Glycine, serine and threonine metabolism; Cysteine and methionine metabolism; Lysine biosynthesis; Lysine degradation; Arginine and proline metabolism; Histidine metabolism; Phenylalanine metabolism; Peptidoglycan biosynthesis; Pyruvate metabolism
